Organism: Mus musculus (translated from human by orthology)

Regulation collected from pathway and interaction resources:
Map3k1 acts on [this gene product] [PhosphoPoint, SPIKE; PMID 14743216, 17145710]
Cdc14b (Dual specificity protein phosphatase CDC14B) inhibits [this gene product] [REACH, SIGNOR; PMID 32152317]
Cdk1 (Cyclin-dependent kinase 1) activates [this gene product] [PhosphoSite, REACH, SIGNOR; PMID 32152317]
Ar (Androgen receptor) regulates transcription of [this gene product] [HTRIdb; PMID 20610535]
Binding partners, no direction known: Itch [BioGRID, InnateDB; PMID 19341794, 17038327]; Nuak1 [HINT, SPIKE; PMID 18254724, 32707033, 16306228, 17145710]; Ubc [BioGRID, HINT; PMID 30914461, 29576527, 34642328, 36114200]

Target: Usp9x
Identifier: E9PWA9